Retinol metabolism in Companilactobacillus allii
Subsystem of Lactobacillus sp. WiKim39 strain WiKim39 (Tjmoutinho/Lactobacillus), a genome-scale metabolic model of Companilactobacillus allii. It holds 4 reactions and 4 genes.
The model file names no subsystems; reactions are grouped by the subsystem or pathway that their identifiers have in BiGG, VMH, KEGG or MetaCyc, so a group may be only a fragment of its pathway.

1. Palmitoyl-CoA:retinol O-acyltransferase, EC 2.3.1.76
   Palmitoyl-CoA + Retinol ⇌ CoA + Retinol palmitate  (cytosol)
   Genes: 1847728_._3_._peg_._1464

2. Acyl-CoA:retinol O-acyltransferase, EC 2.3.1.76
   Retinol + Acyl-CoA ⇌ CoA + H+ + Retinyl ester  (cytosol)
   Genes: 1847728_._3_._peg_._1464

3. Retinol:NAD+ oxidoreductase, EC 1.1.1.1, 1.1.1.105
   NAD + Retinol ⇌ NADH + H+ + Retinal  (cytosol)
   Genes: 1847728_._3_._peg_._1488 or 1847728_._3_._peg_._2084 or 1847728_._3_._peg_._769

4. Palmitoyl-CoA:retinol O-acyltransferase, EC 2.3.1.76
   Palmitoyl-CoA + 11-cis-Retinol ⇌ CoA + 11-cis-Retinyl palmitate  (cytosol)
   Genes: 1847728_._3_._peg_._1464

Genes: 1847728_._3_._peg_._1464, 1847728_._3_._peg_._1488, 1847728_._3_._peg_._2084, 1847728_._3_._peg_._769